Coenzyme A biosynthesis in Serpentinicella alkaliphila

Class: Cofactor biosynthesis. Proteins placed by automatic annotation (unreviewed entries).

Sub-pathway: CoA from (R)-pantothenate
Step 1 of 5: pantothenate kinase (EC 2.7.1.33). Genes: coaX (EDD79_10268, A0A4R2TK37)
  (R)-pantothenate + ATP = (R)-4'-phosphopantothenate + ADP + H(+) [RHEA:16373]
Step 3 of 5: phosphopantothenoylcysteine decarboxylase (EC 4.1.1.36); phosphopantothenate--cysteine ligase (CTP) (EC 6.3.2.5). Genes: coaBC (EDD79_10401, A0A4R2T7A7)
  N-[(R)-4-phosphopantothenoyl]-L-cysteine + H(+) = (R)-4'-phosphopantetheine + CO2 [RHEA:16793]
  (R)-4'-phosphopantothenate + L-cysteine + CTP = N-[(R)-4-phosphopantothenoyl]-L-cysteine + CMP + diphosphate + H(+) [RHEA:19397]
Step 4 of 5: pantetheine-phosphate adenylyltransferase (EC 2.7.7.3). Genes: coaD (EDD79_102431, A0A4R2TDY6)
  (R)-4'-phosphopantetheine + ATP + H(+) = 3'-dephospho-CoA + diphosphate [RHEA:19801]
Step 5 of 5: dephospho-CoA kinase (EC 2.7.1.24). Genes: coaE (EDD79_1001268, A0A4R2TYK6)
  3'-dephospho-CoA + ATP = ADP + CoA + H(+) [RHEA:18245]
